# Redox homeostasis > tocopherol biosynthesis

Organism: Manihot esculenta
Source: MapMan bin assignment (MapMan store resource 540)

Redox homeostasis > tocopherol biosynthesis > tyrosine aminotransferase (1):
- LOC110611399 (probable aminotransferase TAT2)

Redox homeostasis > tocopherol biosynthesis > 4-hydroxyphenylpyruvate dioxygenase (HPPD) (1):
- LOC110609376 (4-hydroxyphenylpyruvate dioxygenase)

Redox homeostasis > tocopherol biosynthesis > homogentisate phytyltransferase (HPT) (2):
LOC110603510, LOC110617361

Redox homeostasis > tocopherol biosynthesis > MPBQ-methyltransferase (VTE3) (3):
- LOC110611451 (2-methyl-6-phytyl-1,4-hydroquinone methyltransferase, chloroplastic)
- LOC110615165 (2-methyl-6-phytyl-1,4-hydroquinone methyltransferase, chloroplastic)
- LOC110602226 (2-methyl-6-phytyl-1,4-hydroquinone methyltransferase, chloroplastic)

Redox homeostasis > tocopherol biosynthesis > tocopherol cyclase (VTE1/TC) (1):
- LOC110603804 (tocopherol cyclase, chloroplastic)

Redox homeostasis > tocopherol biosynthesis > gamma-tocopherol methyltransferase (VTE4/TMT) (1):
- LOC110619928 (probable tocopherol O-methyltransferase, chloroplastic)

Redox homeostasis > tocopherol biosynthesis > phytol kinase (VTE5) (1):
LOC110618605

Redox homeostasis > tocopherol biosynthesis > phytyl-phosphate kinase (VTE6) (2):
LOC110601697, LOC110612265

Identifier: 10.6
Parent bin: Redox homeostasis
Child terms with annotated genes: Redox homeostasis > tocopherol biosynthesis > tyrosine aminotransferase (1); Redox homeostasis > tocopherol biosynthesis > 4-hydroxyphenylpyruvate dioxygenase (HPPD) (1); Redox homeostasis > tocopherol biosynthesis > homogentisate phytyltransferase (HPT) (2); Redox homeostasis > tocopherol biosynthesis > MPBQ-methyltransferase (VTE3) (3); Redox homeostasis > tocopherol biosynthesis > tocopherol cyclase (VTE1/TC) (1); Redox homeostasis > tocopherol biosynthesis > gamma-tocopherol methyltransferase (VTE4/TMT) (1); Redox homeostasis > tocopherol biosynthesis > phytol kinase (VTE5) (1); Redox homeostasis > tocopherol biosynthesis > phytyl-phosphate kinase (VTE6) (2)
